Pentose phosphate pathway in Theileria orientalis strain Shintoku

Class: Carbohydrate degradation. Proteins placed by automatic annotation (unreviewed entries).

Sub-pathway: D-ribose 5-phosphate from D-ribulose 5-phosphate (non-oxidative stage)
Step 1 of 1: ribose-5-phosphate isomerase (EC 5.3.1.6). Genes: TOT_030000278 (J4CDE8)
  aldehydo-D-ribose 5-phosphate = D-ribulose 5-phosphate [RHEA:14657]

Sub-pathway: D-ribulose 5-phosphate from D-glucose 6-phosphate (oxidative stage)
Step 3 of 3: phosphogluconate dehydrogenase (NADP(+)-dependent, decarboxylating) (EC 1.1.1.44). Genes: TOT_010000180 (J7MC04)
  6-phospho-D-gluconate + NADP(+) = D-ribulose 5-phosphate + CO2 + NADPH [RHEA:10116]
